CDP-diacylglycerol biosynthesis in Odocoileus virginianus

Class: Phospholipid metabolism. Proteins placed by automatic annotation (unreviewed entries).

Sub-pathway: CDP-diacylglycerol from sn-glycerol 3-phosphate
Step 1 of 3: glycerol-3-phosphate 1-O-acyltransferase (EC 2.3.1.15). Genes: GPAM (A0A6J0X1M1)
  sn-glycerol 3-phosphate + an acyl-CoA = a 1-acyl-sn-glycero-3-phosphate + CoA [RHEA:15325]
  sn-glycerol 3-phosphate + hexadecanoyl-CoA = 1-hexadecanoyl-sn-glycero-3-phosphate + CoA [RHEA:35723]
  sn-glycerol 3-phosphate + (9Z)-octadecenoyl-CoA = 1-(9Z-octadecenoyl)-sn-glycero-3-phosphate + CoA [RHEA:37199]
  dodecanoyl-CoA + sn-glycerol 3-phosphate = 1-dodecanoyl-sn-glycerol 3-phosphate + CoA [RHEA:35727]
  (9Z,12Z)-octadecadienoyl-CoA + sn-glycerol 3-phosphate = 1-(9Z,12Z)-octadecadienoyl-sn-glycero-3-phosphate + CoA [RHEA:37203]
  sn-glycerol 3-phosphate + octadecanoyl-CoA = 1-octadecanoyl-sn-glycero-3-phosphate + CoA [RHEA:37195]
  1-acyl-sn-glycero-3-phospho-(1'-sn-glycerol) + an acyl-CoA = a 1,2-diacyl-sn-glycero-3-phospho-(1'-sn-glycerol) + CoA [RHEA:33203]
Step 1 of 3: glycerol-3-phosphate 1-O-acyltransferase (EC 2.3.1.15). Genes: GPAM (A0A6J0X429)
  sn-glycerol 3-phosphate + an acyl-CoA = a 1-acyl-sn-glycero-3-phosphate + CoA [RHEA:15325]
  sn-glycerol 3-phosphate + hexadecanoyl-CoA = 1-hexadecanoyl-sn-glycero-3-phosphate + CoA [RHEA:35723]
  sn-glycerol 3-phosphate + (9Z)-octadecenoyl-CoA = 1-(9Z-octadecenoyl)-sn-glycero-3-phosphate + CoA [RHEA:37199]
  (9Z,12Z)-octadecadienoyl-CoA + sn-glycerol 3-phosphate = 1-(9Z,12Z)-octadecadienoyl-sn-glycero-3-phosphate + CoA [RHEA:37203]
  dodecanoyl-CoA + sn-glycerol 3-phosphate = 1-dodecanoyl-sn-glycerol 3-phosphate + CoA [RHEA:35727]
  sn-glycerol 3-phosphate + octadecanoyl-CoA = 1-octadecanoyl-sn-glycero-3-phosphate + CoA [RHEA:37195]
  1-acyl-sn-glycero-3-phospho-(1'-sn-glycerol) + an acyl-CoA = a 1,2-diacyl-sn-glycero-3-phospho-(1'-sn-glycerol) + CoA [RHEA:33203]
Step 3 of 3: phosphatidate cytidylyltransferase (EC 2.7.7.41). Genes: CDS1 (A0A6J0XGH0)
  a 1,2-diacyl-sn-glycero-3-phosphate + CTP + H(+) = a CDP-1,2-diacyl-sn-glycerol + diphosphate [RHEA:16229]
  1-hexadecanoyl-2-(5Z,8Z,11Z,14Z-eicosatetraenoyl)-sn-glycero-3-phosphate + CTP + H(+) = 1-hexadecanoyl-2-(5Z,8Z,11Z,14Z-eicosatetraenoyl)-sn-glycero-3-cytidine-5'-diphosphate + diphosphate [RHEA:45652]
  1-octadecanoyl-2-(4Z,7Z,10Z,13Z,16Z,19Z-docosahexaenoyl)-sn-glycero-3-phosphate + CTP + H(+) = 1-octadecanoyl-2-(4Z,7Z,10Z,13Z,16Z,19Z-docosahexaenoyl)-sn-glycero-3-cytidine-5'-diphosphate + diphosphate [RHEA:45668]
  1-octadecanoyl-2-(9Z-octadecenoyl)-sn-glycero-3-phosphate + CTP + H(+) = 1-octadecanoyl-2-(9Z-octadecenoyl)-sn-glycero-3-cytidine-5'-diphosphate + diphosphate [RHEA:45664]
  1,2-di-(9Z-octadecenoyl)-sn-glycero-3-phosphate + CTP + H(+) = 1,2-di-(9Z-octadecenoyl)-sn-glycero-3-cytidine-5'-diphosphate + diphosphate [RHEA:45676]
  1,2-di-(9Z,12Z-octadecadienoyl)-sn-glycero-3-phosphate + CTP + H(+) = 1,2-di-(9Z,12Z-octadecadienoyl)-sn-glycero-3-cytidine-5'-diphosphate + diphosphate [RHEA:45672]
  1,2-di-(5Z,8Z,11Z,14Z)-eicosatetraenoyl-sn-glycero-3-phosphate + CTP + H(+) = 1,2-di-(5Z,8Z,11Z,14Z-eicosatetraenoyl)-sn-glycero-3-cytidine-5'-diphosphate + diphosphate [RHEA:45656]
  1-octadecanoyl-2-(9Z,12Z-octadecadienoyl)-sn-glycero-3-phosphate + CTP + H(+) = 1-octadecanoyl-2-(9Z,12Z-octadecadienoyl)-sn-glycero-3-cytidine-5'-diphosphate + diphosphate [RHEA:45660]
  1-octadecanoyl-2-(5Z,8Z,11Z,14Z-eicosatetraenoyl)-sn-glycero-3-phosphate + CTP + H(+) = 1-octadecanoyl-2-(5Z,8Z,11Z,14Z-eicosatetraenoyl)-sn-glycero-3-cytidine-5'-diphosphate + diphosphate [RHEA:45648]
Step 3 of 3: phosphatidate cytidylyltransferase (EC 2.7.7.41). Genes: CDS2 (A0A6J0WRW4)
  a 1,2-diacyl-sn-glycero-3-phosphate + CTP + H(+) = a CDP-1,2-diacyl-sn-glycerol + diphosphate [RHEA:16229]
  1,2-di-(9Z-octadecenoyl)-sn-glycero-3-phosphate + CTP + H(+) = 1,2-di-(9Z-octadecenoyl)-sn-glycero-3-cytidine-5'-diphosphate + diphosphate [RHEA:45676]
  1-octadecanoyl-2-(9Z-octadecenoyl)-sn-glycero-3-phosphate + CTP + H(+) = 1-octadecanoyl-2-(9Z-octadecenoyl)-sn-glycero-3-cytidine-5'-diphosphate + diphosphate [RHEA:45664]
  1-octadecanoyl-2-(5Z,8Z,11Z,14Z-eicosatetraenoyl)-sn-glycero-3-phosphate + CTP + H(+) = 1-octadecanoyl-2-(5Z,8Z,11Z,14Z-eicosatetraenoyl)-sn-glycero-3-cytidine-5'-diphosphate + diphosphate [RHEA:45648]
  1-octadecanoyl-2-(4Z,7Z,10Z,13Z,16Z,19Z-docosahexaenoyl)-sn-glycero-3-phosphate + CTP + H(+) = 1-octadecanoyl-2-(4Z,7Z,10Z,13Z,16Z,19Z-docosahexaenoyl)-sn-glycero-3-cytidine-5'-diphosphate + diphosphate [RHEA:45668]
  1,2-di-(5Z,8Z,11Z,14Z)-eicosatetraenoyl-sn-glycero-3-phosphate + CTP + H(+) = 1,2-di-(5Z,8Z,11Z,14Z-eicosatetraenoyl)-sn-glycero-3-cytidine-5'-diphosphate + diphosphate [RHEA:45656]
  1,2-di-(9Z,12Z-octadecadienoyl)-sn-glycero-3-phosphate + CTP + H(+) = 1,2-di-(9Z,12Z-octadecadienoyl)-sn-glycero-3-cytidine-5'-diphosphate + diphosphate [RHEA:45672]
  1-hexadecanoyl-2-(5Z,8Z,11Z,14Z-eicosatetraenoyl)-sn-glycero-3-phosphate + CTP + H(+) = 1-hexadecanoyl-2-(5Z,8Z,11Z,14Z-eicosatetraenoyl)-sn-glycero-3-cytidine-5'-diphosphate + diphosphate [RHEA:45652]
  1-octadecanoyl-2-(9Z,12Z-octadecadienoyl)-sn-glycero-3-phosphate + CTP + H(+) = 1-octadecanoyl-2-(9Z,12Z-octadecadienoyl)-sn-glycero-3-cytidine-5'-diphosphate + diphosphate [RHEA:45660]
